Pathway: Glucosinolate biosynthesis - Zea mays (maize)
KEGG pathway zma00966
Organism: Zea mays (maize) (Eukaryotes > Plants > Monocots > Grass family)
Projected from a reference pathway through KEGG orthologs, so not all of it need apply to this organism.
Class: Metabolism > Biosynthesis of other secondary metabolites

Glucosinolates are biologically active secondary metabolites found in Brassicaceae (mustard family) and related families.These compounds are genetically variable within plant species and used as natural pesticides, such as against insect herbivores. All glucosinolates share a common structure consisting of a beta-thioglucose moiety, a sulfonated oxime moiety, and a variable aglycone side chain derived from an alpha-amino acid. Genes encoding glucosinolate biosynthetic enzymes have been identified in Arabidopsis thaliana by genetic polymorphisms and loss-of-function mutations. This map shows examples of side chain elongation in methionine-derived glucosinolates and the core pathway for biosynthesis of glucosinolates from amino acids.

## Reactions
L-Leucine <=> 4-Methyl-2-oxopentanoate. L-Leucine + 2-Oxoglutarate <=> 4-Methyl-2-oxopentanoate + L-Glutamate (R01090, EC 2.6.1.42). Catalysed by branched-chain amino acid aminotransferase: 100191754, 100192912, 100281255, 100283367.
L-Valine <=> 3-Methyl-2-oxobutanoic acid. L-Valine + 2-Oxoglutarate <=> 3-Methyl-2-oxobutanoic acid + L-Glutamate (R01214, EC 2.6.1.42). Catalysed by branched-chain amino acid aminotransferase: 100191754, 100192912, 100281255, 100283367.
L-Isoleucine <=> (S)-3-Methyl-2-oxopentanoic acid. L-Isoleucine + 2-Oxoglutarate <=> (S)-3-Methyl-2-oxopentanoic acid + L-Glutamate (R02199, EC 2.6.1.42). Catalysed by branched-chain amino acid aminotransferase: 100191754, 100192912, 100281255, 100283367.
2-(2'-Methylthio)ethylmalic acid <=> 3-(2'-Methylthio)ethylmalic acid (R08620, EC 4.2.1.170). Catalysed by 3-isopropylmalate/(R)-2-methylmalate dehydratase large subunit: 100193712, 100284902, 103654943.
2-Oxo-5-methylthiopentanoic acid <=> Homomethionine. 2-Oxo-5-methylthiopentanoic acid + L-Amino acid <=> Homomethionine + 2-Oxo acid (R08622, EC 2.6.1.-). Catalysed by branched-chain amino acid aminotransferase: 100191754, 100192912, 100281255, 100283367.
2-(3'-Methylthio)propylmalic acid <=> 3-(3'-Methylthio)propylmalic acid (R08624, EC 4.2.1.170). Catalysed by 3-isopropylmalate/(R)-2-methylmalate dehydratase large subunit: 100193712, 100284902, 103654943.
2-Oxo-6-methylthiohexanoic acid <=> Dihomomethionine. 2-Oxo-6-methylthiohexanoic acid + L-Amino acid <=> Dihomomethionine + 2-Oxo acid (R08626, EC 2.6.1.-). Catalysed by branched-chain amino acid aminotransferase: 100191754, 100192912, 100281255, 100283367.
2-(4'-Methylthio)butylmalic acid <=> 3-(4'-Methylthio)butylmalic acid (R08628, EC 4.2.1.170). Catalysed by 3-isopropylmalate/(R)-2-methylmalate dehydratase large subunit: 100193712, 100284902, 103654943.
2-(5'-Methylthio)pentylmalic acid <=> 3-(5'-Methylthio)pentylmalic acid (R08634, EC 4.2.1.170). Catalysed by 3-isopropylmalate/(R)-2-methylmalate dehydratase large subunit: 100193712, 100284902, 103654943.
2-(6'-Methylthio)hexylmalic acid <=> 3-(6'-Methylthio)hexylmalic acid (R08641, EC 4.2.1.170). Catalysed by 3-isopropylmalate/(R)-2-methylmalate dehydratase large subunit: 100193712, 100284902, 103654943.
2-(7'-Methylthio)heptylmalic acid <=> 3-(7'-Methylthio)heptylmalic acid (R08645, EC 4.2.1.170). Catalysed by 3-isopropylmalate/(R)-2-methylmalate dehydratase large subunit: 100193712, 100284902, 103654943.
L-Tyrosine => (E)-4-Hydroxyphenylacetaldoxime. L-Tyrosine + 2 Oxygen + 2 [Reduced NADPH---hemoprotein reductase] <=> (E)-4-Hydroxyphenylacetaldehyde oxime + 2 [Oxidized NADPH---hemoprotein reductase] + 3 H2O + CO2 (R10671, EC 1.14.14.36). Catalysed by tyrosine N-monooxygenase: 103638611.
